Lanosterol biosynthesis in Penicillium freii

Class: Terpene metabolism. Proteins placed by automatic annotation (unreviewed entries).

Sub-pathway: lanosterol from farnesyl diphosphate
Step 1 of 3: squalene synthase (EC 2.5.1.21). Genes: ACN42_g9361 (A0A101MC35)
  2 (2E,6E)-farnesyl diphosphate + NADPH + H(+) = squalene + 2 diphosphate + NADP(+) [RHEA:32295]
  2 (2E,6E)-farnesyl diphosphate + NADH + H(+) = squalene + 2 diphosphate + NAD(+) [RHEA:32299]
Step 2 of 3: squalene monooxygenase (EC 1.14.14.17). Genes: ACN42_g1521 (A0A101MRV4)
  squalene + reduced [NADPH--hemoprotein reductase] + O2 = (S)-2,3-epoxysqualene + oxidized [NADPH--hemoprotein reductase] + H2O + H(+) [RHEA:25282]
